Organism: Vagococcus xieshaowenii. Proteins placed by automatic annotation (unreviewed entries).

Member: glycine hydroxymethyltransferase (EC 2.1.2.1). Genes: glyA (E4Z98_03625, A0A4Z0DD04)
  (6R)-5,10-methylene-5,6,7,8-tetrahydrofolate + glycine + H2O = (6S)-5,6,7,8-tetrahydrofolate + L-serine [RHEA:15481]

Pathway: tetrahydrofolate interconversion (one-carbon metabolism) in Vagococcus xieshaowenii.
